Flp/Tad pili in Thermomicrobium roseum DSM 5159

Genome GCF_000021685.1 (Other_Bacteria); 7 of 12 orthologous groups present.

- CpaB, Flp/Tad pilus assembly protein CpaB/RcpC (COG3745): TRD_RS04660 (WP_015921973.1, 331 aa)
- CpaE, Flp/Tad pilus assembly ATPase CpaE/TadZ, contains N-terminal REC/TadZ_N domain (COG4963): TRD_RS04655 (WP_081433413.1, 425 aa)
- CpaF, Flp/Tad pilus assembly ATPase CpaF/TadA (COG4962): TRD_RS04650 (WP_015921971.1, 483 aa)
- TadB, Flp/Tad pilus assembly platform protein TadB (COG4965): TRD_RS04645 (WP_015921970.1, 323 aa)
- TadC, Flp/Tad pilus assembly platform protein TadC (COG2064): TRD_RS04640 (WP_015921969.1, 303 aa)
- TadD, Flp/Tad pilus assembly pilotin TadD, contains TPR repeats (COG5010): TRD_RS01645 (WP_012641762.1, 297 aa)
- TadE, Flp/Tad pilus assembly protein TadE/TadG (TadG includes C-terminal von Willebrand factor A (vWFA) domain) (COG4961): TRD_RS11975 (WP_012642877.1, 136 aa)
Not found in this genome: CpaA (COG4960), CpaC (COG4964), Flp (COG3847), RcpB (COG6008), TadF (COG6007)
